# Starch and sucrose metabolism - Rhodanobacter thiooxydans
KEGG pathway rth00500
Organism: Rhodanobacter thiooxydans (Prokaryotes > Bacteria > other Gammaproteobacteria > Rhodanobacter)
The steps and any description are KEGG's general ones. This genome's genes are matched to them by orthology.
Class: Metabolism > Carbohydrate metabolism

Reactions:
  D-Glucose 1-phosphate => UDP-glucose. UTP + D-Glucose 1-phosphate <=> Diphosphate + UDP-glucose (R00289, EC 2.7.7.9). Catalysed by UTP--glucose-1-phosphate uridylyltransferase: galU (LRK53_11295).
  D-Glucose 1-phosphate <=> D-Glucose 6-phosphate (R08639, EC 5.4.2.2). Catalysed by phosphoglucomutase: pgm (LRK53_18085); phosphomannomutase / phosphoglucomutase: LRK53_17895.
  D-Glucose => D-Glucose 6-phosphate. ATP + D-Glucose <=> ADP + D-Glucose 6-phosphate (R00299, EC 2.7.1.2). Catalysed by glucokinase: glk (LRK53_00815), glk (LRK53_03675).
  alpha,alpha-Trehalose => D-Glucose. alpha,alpha-Trehalose + H2O <=> 2 D-Glucose (R00010, EC 3.2.1.28). Catalysed by alpha,alpha-trehalase: LRK53_17530.
  alpha,alpha-Trehalose => D-Glucose + beta-D-Glucose 1-phosphate. alpha,alpha-Trehalose + Orthophosphate <=> D-Glucose + beta-D-Glucose 1-phosphate (R02727, EC 2.4.1.64). Catalysed by alpha,alpha-trehalose phosphorylase: pgmB (LRK53_05010).
  beta-D-Glucose 1-phosphate <=> D-Glucose 6-phosphate (R11310, EC 5.4.2.6). Catalysed by beta-phosphoglucomutase: pgmB.
  D-Glucose 6-phosphate <=> D-Fructose 6-phosphate (R00771, EC 5.3.1.9). Catalysed by glucose-6-phosphate isomerase: pgi (LRK53_18080).
  Cellobiose => D-Glucose. Cellobiose + H2O <=> 2 D-Glucose (R00306, EC 3.2.1.21). Catalysed by beta-glucosidase: LRK53_00850, LRK53_09625; beta-glucosidase: LRK53_02460.
  Cellodextrin => Cellobiose + D-Glucose. Cellodextrin + (n-2) H2O <=> (n-2) D-Glucose + Cellobiose (R02887, EC 3.2.1.21). Catalysed by beta-glucosidase: LRK53_00850, LRK53_09625; beta-glucosidase: LRK53_02460.
  Starch <=> Dextrin + Maltose (R02112, EC 3.2.1.1). Catalysed by alpha-amylase: LRK53_15495.
  Maltose => D-Glucose. Maltose + H2O <=> 2 D-Glucose (R00028, EC 3.2.1.20). Catalysed by alpha-glucosidase: LRK53_15480, LRK53_15505, LRK53_15500.
  Maltodextrin => Maltose. Maltodextrin + H2O <=> Maltose (R11262, EC 3.2.1.1). Catalysed by alpha-amylase: LRK53_15495.
  Sucrose => D-Glucose + D-Fructose. Sucrose + H2O <=> D-Fructose + D-Glucose (R00801, EC 3.2.1.20). Catalysed by alpha-glucosidase: LRK53_15480, LRK53_15505, LRK53_15500.
  D-Fructose => D-Fructose 6-phosphate. ATP + D-Fructose <=> ADP + D-Fructose 6-phosphate (R00760, EC 2.7.1.4). Catalysed by fructokinase: LRK53_04950.
  beta-D-Glucoside => D-Glucose. beta-D-Glucoside + H2O <=> D-Glucose + ROH (R03527, EC 3.2.1.21). Catalysed by beta-glucosidase: LRK53_00850, LRK53_09625; beta-glucosidase: LRK53_02460.
